A KEGG organism pathway
Organism: Mycolicibacterium tokaiense (Prokaryotes > Bacteria > Actinomycetota > Mycolicibacterium)
Projected from a reference pathway through KEGG orthologs, so not all of it need apply to this organism.

Reactions
* Dolichyl phosphate D-mannose + [Protein]-L-serine => (Man)1 (Ser/Thr)1. Dolichyl phosphate D-mannose + [Protein]-L-serine <=> Dolichyl phosphate + G13027 (R07620, EC 2.4.1.109). Catalysed by dolichyl-phosphate-mannose-protein mannosyltransferase: pmt (MTOK_28420).

The pathway described above: Mannose type O-glycan biosynthesis - Mycolicibacterium tokaiense
KEGG pathway mty00515
Class: Metabolism > Glycan biosynthesis and metabolism
